Regulon: Rsa1.0_00131.1_g00045.1 targets
Species: Raphanus sativus
Database: PlantRegMap
Method: promoter motif matches that lie in conserved elements or pass the FunTFBS conservation filter

Targets with a functional binding site (FunTFBS) (27):
Rsa1.0_00018.1_g00060.1, Rsa1.0_00041.1_g00010.1, Rsa1.0_00053.1_g00014.1, Rsa1.0_00123.1_g00018.1, Rsa1.0_00189.1_g00009.1, Rsa1.0_00307.1_g00012.1, Rsa1.0_00318.1_g00010.1, Rsa1.0_00369.1_g00013.1, Rsa1.0_00378.1_g00009.1, Rsa1.0_00405.1_g00015.1, Rsa1.0_00524.1_g00012.1, Rsa1.0_00529.1_g00007.1, Rsa1.0_00593.1_g00002.1, Rsa1.0_00752.1_g00010.1, Rsa1.0_00761.1_g00008.1, Rsa1.0_01040.1_g00002.1, Rsa1.0_01050.1_g00006.1, Rsa1.0_01513.1_g00007.1, Rsa1.0_01696.1_g00015.1, Rsa1.0_02377.1_g00005.1, Rsa1.0_02972.1_g00001.1, Rsa1.0_03249.1_g00008.1, Rsa1.0_03335.1_g00002.1, Rsa1.0_03369.1_g00002.1, Rsa1.0_03393.1_g00006.1,
Rsa1.0_03743.1_g00003.1, Rsa1.0_06830.1_g00003.1

Targets with a motif in a conserved element (71):
Rsa1.0_00005.1_g00041.1, Rsa1.0_00010.1_g00032.1, Rsa1.0_00014.1_g00034.1, Rsa1.0_00015.1_g00056.1, Rsa1.0_00015.1_g00061.1, Rsa1.0_00025.1_g00048.1, Rsa1.0_00026.1_g00021.1, Rsa1.0_00040.1_g00010.1, Rsa1.0_00066.1_g00023.1, Rsa1.0_00092.1_g00084.1, Rsa1.0_00104.1_g00060.1, Rsa1.0_00134.1_g00002.1, Rsa1.0_00153.1_g00017.1, Rsa1.0_00157.1_g00018.1, Rsa1.0_00175.1_g00026.1, Rsa1.0_00179.1_g00030.1, Rsa1.0_00210.1_g00006.1, Rsa1.0_00211.1_g00032.1, Rsa1.0_00314.1_g00015.1, Rsa1.0_00323.1_g00036.1, Rsa1.0_00380.1_g00008.1, Rsa1.0_00415.1_g00005.1, Rsa1.0_00476.1_g00011.1, Rsa1.0_00484.1_g00008.1, Rsa1.0_00513.1_g00016.1,
Rsa1.0_00555.1_g00011.1, Rsa1.0_00643.1_g00006.1, Rsa1.0_00643.1_g00007.1, Rsa1.0_00645.1_g00015.1, Rsa1.0_00646.1_g00002.1, Rsa1.0_00648.1_g00005.1, Rsa1.0_00675.1_g00004.1, Rsa1.0_00675.1_g00009.1, Rsa1.0_00679.1_g00002.1, Rsa1.0_00748.1_g00008.1, Rsa1.0_00788.1_g00003.1, Rsa1.0_00800.1_g00012.1, Rsa1.0_00825.1_g00006.1, Rsa1.0_00834.1_g00006.1, Rsa1.0_00980.1_g00003.1, Rsa1.0_01081.1_g00003.1, Rsa1.0_01087.1_g00002.1, Rsa1.0_01142.1_g00006.1, Rsa1.0_01153.1_g00009.1, Rsa1.0_01286.1_g00012.1, Rsa1.0_01322.1_g00010.1, Rsa1.0_01495.1_g00007.1, Rsa1.0_01545.1_g00008.1, Rsa1.0_01696.1_g00017.1, Rsa1.0_01827.1_g00011.1,
Rsa1.0_01853.1_g00007.1, Rsa1.0_02064.1_g00010.1, Rsa1.0_02129.1_g00002.1, Rsa1.0_02155.1_g00006.1, Rsa1.0_02157.1_g00008.1, Rsa1.0_02459.1_g00007.1, Rsa1.0_02869.1_g00001.1, Rsa1.0_02931.1_g00006.1, Rsa1.0_03212.1_g00003.1, Rsa1.0_03290.1_g00002.1, Rsa1.0_03290.1_g00003.1, Rsa1.0_03944.1_g00002.1, Rsa1.0_03981.1_g00002.1, Rsa1.0_03982.1_g00004.1, Rsa1.0_04111.1_g00006.1, Rsa1.0_04142.1_g00005.1, Rsa1.0_04463.1_g00002.1, Rsa1.0_05545.1_g00004.1, Rsa1.0_05836.1_g00003.1, Rsa1.0_06392.1_g00001.1, Rsa1.0_06609.1_g00001.1
